# Carubv10016658m.g targets

Organism: Capsella rubella
Source: PlantRegMap
Method: promoter motif matches that lie in conserved elements or pass the FunTFBS conservation filter

Targets with a functional binding site (FunTFBS) (2):
Carubv10021919m.g, Carubv10020132m.g

Targets with a motif in a conserved element (81):
Carubv10011849m.g, Carubv10006037m.g, Carubv10017747m.g, Carubv10006845m.g, Carubv10011645m.g, Carubv10000941m.g, Carubv10025375m.g, Carubv10015521m.g, Carubv10016198m.g, Carubv10018827m.g, Carubv10000068m.g, Carubv10009163m.g, Carubv10018506m.g, Carubv10005776m.g, Carubv10018993m.g, Carubv10011939m.g, Carubv10018965m.g, Carubv10008697m.g, Carubv10014978m.g, Carubv10009622m.g, Carubv10004606m.g, Carubv10013704m.g, Carubv10026870m.g, Carubv10012122m.g, Carubv10016896m.g,
Carubv10015249m.g, Carubv10013247m.g, Carubv10006476m.g, Carubv10014930m.g, Carubv10019002m.g, Carubv10008470m.g, Carubv10001828m.g, Carubv10010105m.g, Carubv10020534m.g, Carubv10006125m.g, Carubv10008692m.g, Carubv10012380m.g, Carubv10009347m.g, Carubv10019327m.g, Carubv10018466m.g, Carubv10024199m.g, Carubv10011360m.g, Carubv10022704m.g, Carubv10006744m.g, Carubv10019599m.g, Carubv10004153m.g, Carubv10027269m.g, Carubv10008556m.g, Carubv10020805m.g, Carubv10016913m.g,
Carubv10013787m.g, Carubv10007150m.g, Carubv10003123m.g, Carubv10026594m.g, Carubv10022752m.g, Carubv10016285m.g, Carubv10028458m.g, Carubv10010160m.g, Carubv10027537m.g, Carubv10014963m.g, Carubv10016419m.g, Carubv10010756m.g, Carubv10005994m.g, Carubv10021204m.g, Carubv10001580m.g, Carubv10004124m.g, Carubv10005417m.g, Carubv10011507m.g, Carubv10017302m.g, Carubv10020627m.g, Carubv10023162m.g, Carubv10026078m.g, Carubv10025307m.g, Carubv10019363m.g, Carubv10011936m.g,
Carubv10024464m.g, Carubv10025103m.g, Carubv10010427m.g, Carubv10015193m.g, Carubv10011098m.g, Carubv10003017m.g
